Protein homeostasis > ubiquitin-proteasome system > 26S proteasome > 20S core particle > assembly > PAC3-PAC4 assembly chaperone dimer > component PAC3
Physcomitrium patens, MapMan bin assignment (MapMan store resource 542)

Identifier: 19.2.5.1.3.2.1
Parent bin: Protein homeostasis > ubiquitin-proteasome system > 26S proteasome > 20S core particle > assembly > PAC3-PAC4 assembly chaperone dimer

Genes assigned to this bin (1):
- pp3c26_1260v3.1
